CTP biosynthesis via de novo pathway in Anaerolinea thermophila UNI-1

Class: Pyrimidine metabolism. Proteins placed by automatic annotation (unreviewed entries).

Sub-pathway: UDP from UMP (UMPK route)
Step 1 of 1: UMP kinase (EC 2.7.4.22). Genes: pyrH (ANT_31010, E8N2X7)
  UMP + ATP = UDP + ADP [RHEA:24400]

Sub-pathway: CTP from UDP
Step 2 of 2: CTP synthase (glutamine hydrolyzing) (EC 6.3.4.2). Genes: pyrG (ANT_25410, E8MZL9)
  UTP + L-glutamine + ATP + H2O = CTP + L-glutamate + ADP + phosphate + 2 H(+) [RHEA:26426]
  L-glutamine + H2O = L-glutamate + NH4(+) [RHEA:15889]
  UTP + NH4(+) + ATP = CTP + ADP + phosphate + 2 H(+) [RHEA:16597]
